Cytoskeleton organisation > actin and tubulin folding > post-CCT Tubulin folding pathway > tubulin folding cofactor (ARL2)
Ceratophyllum demersum, MapMan bin assignment (PLAZA 5.0)

Identifier: 20.3.3.2
Parent bin: Cytoskeleton organisation > actin and tubulin folding > post-CCT Tubulin folding pathway

Genes assigned to this bin (1):
- CDE07G1378
